AMP biosynthesis via de novo pathway in Chryseobacterium scophthalmum

Class: Purine metabolism. Proteins placed by automatic annotation (unreviewed entries).

Sub-pathway: AMP from IMP
Step 1 of 2: adenylosuccinate synthase (EC 6.3.4.4). Genes: purA (SAMN05421769_2381, A0A1N6HBN7), purA (SAMN05421769_3591, A0A1N6IN48)
  IMP + L-aspartate + GTP = N(6)-(1,2-dicarboxyethyl)-AMP + GDP + phosphate + 2 H(+) [RHEA:15753]
Step 2 of 2: adenylosuccinate lyase (EC 4.3.2.2). Genes: SAMN05421769_0090 (A0A1N6EAQ1)
  (2S)-2-[5-amino-1-(5-phospho-beta-D-ribosyl)imidazole-4-carboxamido]succinate = 5-amino-1-(5-phospho-beta-D-ribosyl)imidazole-4-carboxamide + fumarate [RHEA:23920]
  N(6)-(1,2-dicarboxyethyl)-AMP = fumarate + AMP [RHEA:16853]
